Alanine, aspartate and glutamate metabolism - Cronobacter condimenti
KEGG pathway ccon00250
Organism: Cronobacter condimenti (Prokaryotes > Bacteria > Enterobacteria > Cronobacter)
Derived from the reference map by orthology, which does not show that the pathway is active here.
Class: Metabolism > Amino acid metabolism

[GABA (gamma-Aminobutyrate) shunt (module M00027, partly present)]
Step 1: L-Glutamate => 4-Aminobutanoate. Reaction R00261. No gene is listed for this step.
Step 2: 4-Aminobutanoate <=> Succinate semialdehyde. 4-Aminobutanoate + 2-Oxoglutarate <=> Succinate semialdehyde + L-Glutamate (R01648, EC 2.6.1.19). Catalysed by 4-aminobutyrate aminotransferase: AFK62_18885; 4-aminobutyrate aminotransferase / (S)-3-amino-2-methylpropionate transaminase / 5-aminovalerate transaminase: AFK62_12450.
Step 3: Succinate semialdehyde => Succinate. Succinate semialdehyde + NAD+ + H2O <=> Succinate + NADH + H+ (R00713, EC 1.2.1.16, 1.2.1.24). Catalysed by succinate-semialdehyde dehydrogenase / glutarate-semialdehyde dehydrogenase: gabD (AFK62_01985); succinate-semialdehyde dehydrogenase: AFK62_09750. Alternatively: Succinate semialdehyde + NADP+ + H2O <=> Succinate + NADPH + H+ (R00714, EC 1.2.1.16, 1.2.1.79). Catalysed by succinate-semialdehyde dehydrogenase / glutarate-semialdehyde dehydrogenase: gabD; succinate-semialdehyde dehydrogenase: AFK62_09750.

[Further reactions]
  L-Glutamate <=> Ammonia + 2-Oxoglutarate. L-Glutamate + NADP+ + H2O <=> 2-Oxoglutarate + Ammonia + NADPH + H+ (R00248, EC 1.4.1.13). Catalysed by glutamate synthase (NADPH) large chain: gltB (AFK62_02065); glutamate synthase (NADPH) small chain: AFK62_02060.
  L-Glutamine + 2-Oxoglutarate => L-Glutamate. 2 L-Glutamate + NADP+ <=> L-Glutamine + 2-Oxoglutarate + NADPH + H+ (R00114, EC 1.4.1.13). Catalysed by glutamate synthase (NADPH) large chain: gltB; glutamate synthase (NADPH) small chain: AFK62_02060.
  L-Glutamate => L-Glutamine. ATP + L-Glutamate + Ammonia <=> ADP + Orthophosphate + L-Glutamine (R00253, EC 6.3.1.2). Catalysed by glutamine synthetase: glnA (AFK62_19850).
  L-Glutamine => Ammonia + L-Glutamate. L-Glutamine + H2O <=> L-Glutamate + Ammonia (R00256, EC 3.5.1.2, 6.3.5.5). Catalysed by glutaminase: AFK62_09740; carbamoyl-phosphate synthase large subunit: carB (AFK62_03440); carbamoyl-phosphate synthase small subunit: AFK62_03435.
  L-Glutamine => Carbamoyl phosphate. 2 ATP + L-Glutamine + HCO3- + H2O <=> 2 ADP + Orthophosphate + L-Glutamate + Carbamoyl phosphate (R00575, EC 6.3.5.5). Catalysed by carbamoyl-phosphate synthase large subunit: carB; carbamoyl-phosphate synthase small subunit: AFK62_03435.
  L-Glutamine => D-Glucosamine 6-phosphate. L-Glutamine + D-Fructose 6-phosphate <=> L-Glutamate + D-Glucosamine 6-phosphate (R00768, EC 2.6.1.16). Catalysed by glutamine---fructose-6-phosphate transaminase (isomerizing): AFK62_00065.
  L-Glutamine => 5-Phosphoribosylamine. 5-Phosphoribosylamine + Diphosphate + L-Glutamate <=> L-Glutamine + 5-Phospho-alpha-D-ribose 1-diphosphate + H2O (R01072, EC 2.4.2.14). Catalysed by amidophosphoribosyltransferase: AFK62_13560.
  (S)-1-Pyrroline-5-carboxylate <=> L-Glutamate. (S)-1-Pyrroline-5-carboxylate + NAD+ + 2 H2O <=> L-Glutamate + NADH + H+ (R00707, EC 1.2.1.88). Catalysed by RHH-type transcriptional regulator, proline utilization regulon repressor / proline dehydrogenase / delta 1-pyrroline-5-carboxylate dehydrogenase: putA (AFK62_07365).
  (S)-1-Pyrroline-5-carboxylate <=> L-Glutamate. (S)-1-Pyrroline-5-carboxylate + NADP+ + 2 H2O <=> L-Glutamate + NADPH + H+ (R00708, EC 1.2.1.88). Catalysed by RHH-type transcriptional regulator, proline utilization regulon repressor / proline dehydrogenase / delta 1-pyrroline-5-carboxylate dehydrogenase: putA.
  L-Alanine <=> Pyruvate. L-Alanine + 2-Oxoglutarate <=> Pyruvate + L-Glutamate (R00258, EC 2.6.1.2). Catalysed by alanine-synthesizing transaminase: AFK62_13435.
  L-Aspartate <=> Oxaloacetate. L-Aspartate + 2-Oxoglutarate <=> Oxaloacetate + L-Glutamate (R00355, EC 2.6.1.1). Catalysed by aspartate aminotransferase: AFK62_07110.
  L-Aspartate => Oxaloacetate. L-Aspartate + H2O + Oxygen <=> Oxaloacetate + Ammonia + Hydrogen peroxide (R00357, EC 1.4.3.16). Catalysed by L-aspartate oxidase: AFK62_14995.
  L-Aspartate => L-Asparagine. ATP + L-Aspartate + Ammonia <=> AMP + Diphosphate + L-Asparagine (R00483, EC 6.3.1.1). Catalysed by aspartate--ammonia ligase: AFK62_19990.
  L-Asparagine => L-Aspartate. L-Asparagine + H2O <=> L-Aspartate + Ammonia (R00485, EC 3.5.1.1). Catalysed by L-asparaginase: ansA (AFK62_08255).
  L-Aspartate => Fumarate. L-Aspartate <=> Fumarate + Ammonia (R00490, EC 4.3.1.1). Catalysed by aspartate ammonia-lyase: aspA (AFK62_17635).
  L-Aspartate <=> L-Asparagine. ATP + L-Aspartate + L-Glutamine + H2O <=> AMP + Diphosphate + L-Asparagine + L-Glutamate (R00578, EC 6.3.5.4). Catalysed by asparagine synthase (glutamine-hydrolysing): asnB (AFK62_05935).
  L-Aspartate => N6-(1,2-Dicarboxyethyl)-AMP. GTP + IMP + L-Aspartate <=> GDP + Orthophosphate + N6-(1,2-Dicarboxyethyl)-AMP (R01135, EC 6.3.4.4). Catalysed by adenylosuccinate synthase: AFK62_17465.
  N6-(1,2-Dicarboxyethyl)-AMP => Fumarate. N6-(1,2-Dicarboxyethyl)-AMP <=> Fumarate + AMP (R01083, EC 4.3.2.2). Catalysed by adenylosuccinate lyase: AFK62_07995.
  L-Aspartate => N-Carbamoyl-L-aspartate. Carbamoyl phosphate + L-Aspartate <=> Orthophosphate + N-Carbamoyl-L-aspartate (R01397, EC 2.1.3.2). Catalysed by aspartate carbamoyltransferase catalytic subunit: AFK62_02600; aspartate carbamoyltransferase regulatory subunit: AFK62_02595.
  L-Aspartate => N-(L-Arginino)succinate. ATP + L-Citrulline + L-Aspartate <=> AMP + Diphosphate + N-(L-Arginino)succinate (R01954, EC 6.3.4.5). Catalysed by argininosuccinate synthase: AFK62_01110.
  N-(L-Arginino)succinate => Fumarate. N-(L-Arginino)succinate <=> Fumarate + L-Arginine (R01086, EC 4.3.2.1). Catalysed by argininosuccinate lyase: AFK62_01115.
